A KEGG organism pathway
Organism: Laccaria bicolor (Eukaryotes > Fungi > Basidiomycetes > Agaricomycetes)
Projected from a reference pathway through KEGG orthologs, so not all of it need apply to this organism.

[Reaction sequence 1 (genes listed for only part of it)]
Step 1: Propanoyl-CoA <=> Propenoyl-CoA. Propanoyl-CoA + Oxygen <=> Propenoyl-CoA + Hydrogen peroxide (R12356, EC 1.3.3.6). Catalysed by acyl-CoA oxidase: LACBIDRAFT_319093.
Step 2: Propenoyl-CoA <=> 3-Hydroxypropionyl-CoA. 3-Hydroxypropionyl-CoA <=> Propenoyl-CoA + H2O (R03045, EC 4.2.1.17, 4.2.1.-). Catalysed by enoyl-CoA hydratase: ECH-3 (LACBIDRAFT_234621); multifunctional beta-oxidation protein: MFP-1 (LACBIDRAFT_234865).
Step 3: 3-Hydroxypropionyl-CoA => 3-Hydroxypropanoate. 3-Hydroxypropanoate + CoA <=> 3-Hydroxypropionyl-CoA + H2O (R03158, EC 3.1.2.4). Catalysed by 3-hydroxyisobutyryl-CoA hydrolase: LACBIDRAFT_292320.
Step 4: 3-Hydroxypropanoate <=> 3-Oxopropanoate. Reaction R01608. No gene is listed for this step.
Step 5: 3-Oxopropanoate => Acetyl-CoA. 3-Oxopropanoate + CoA + NAD+ <=> Acetyl-CoA + CO2 + NADH + H+ (R00705, EC 1.2.1.18, 1.2.1.27). Catalysed by malonate-semialdehyde dehydrogenase (acetylating) / methylmalonate-semialdehyde dehydrogenase: LACBIDRAFT_301007. Alternatively: 3-Oxopropanoate + CoA + NADP+ <=> Acetyl-CoA + CO2 + NADPH + H+ (R00706, EC 1.2.1.18). Catalysed by malonate-semialdehyde dehydrogenase (acetylating) / methylmalonate-semialdehyde dehydrogenase: LACBIDRAFT_301007.

[Further reactions]
Oxaloacetate + Propanoyl-CoA <=> 2-Methylcitrate. 2-Methylcitrate + CoA <=> Propanoyl-CoA + Oxaloacetate + H2O (R00931, EC 2.3.3.5). Catalysed by 2-methylcitrate synthase: LACBIDRAFT_188044.
2-Methylcitrate => (Z)-But-2-ene-1,2,3-tricarboxylate. 2-Methylcitrate <=> (Z)-But-2-ene-1,2,3-tricarboxylate + H2O (R04424, EC 4.2.1.79). Catalysed by 2-methylcitrate dehydratase: LACBIDRAFT_313797.
(2S,3R)-3-Hydroxybutane-1,2,3-tricarboxylate <=> Succinate. (2S,3R)-3-Hydroxybutane-1,2,3-tricarboxylate <=> Pyruvate + Succinate (R00409, EC 4.1.3.30). Catalysed by isocitrate/methylisocitrate lyase: LACBIDRAFT_171643, LACBIDRAFT_229070.
Propanoyl-CoA <=> Propionyladenylate. Propionyladenylate + CoA <=> AMP + Propanoyl-CoA (R00926, EC 6.2.1.1). Catalysed by acetyl-CoA synthetase: LACBIDRAFT_185985.
Propionyladenylate <=> Propanoate. ATP + Propanoate <=> Diphosphate + Propionyladenylate (R01354, EC 6.2.1.1). Catalysed by acetyl-CoA synthetase: LACBIDRAFT_185985.
Thiamin diphosphate + 2-Oxobutanoate => 2-(alpha-Hydroxypropyl)thiamine diphosphate. 2-Oxobutanoate + Thiamin diphosphate <=> 2-(alpha-Hydroxypropyl)thiamine diphosphate + CO2 (R10996, EC 1.2.4.4). Catalysed by 2-oxoisovalerate dehydrogenase E1 component subunit alpha: LACBIDRAFT_230442; 2-oxoisovalerate dehydrogenase E1 component subunit beta: LACBIDRAFT_319398.
2-(alpha-Hydroxypropyl)thiamine diphosphate + Enzyme N6-(lipoyl)lysine <=> Enzyme N6-(S-propyldihydrolipoyl)lysine + Thiamin diphosphate (R10997, EC 1.2.4.4). Catalysed by 2-oxoisovalerate dehydrogenase E1 component subunit alpha: LACBIDRAFT_230442; 2-oxoisovalerate dehydrogenase E1 component subunit beta: LACBIDRAFT_319398.
Enzyme N6-(S-propyldihydrolipoyl)lysine => Enzyme N6-(dihydrolipoyl)lysine + Propanoyl-CoA. Propanoyl-CoA + Enzyme N6-(dihydrolipoyl)lysine <=> CoA + Enzyme N6-(S-propyldihydrolipoyl)lysine (R10998, EC 2.3.1.168). Catalysed by 2-oxoisovalerate dehydrogenase E2 component (dihydrolipoyl transacylase): LACBIDRAFT_303987.
Enzyme N6-(dihydrolipoyl)lysine => Enzyme N6-(lipoyl)lysine. Enzyme N6-(dihydrolipoyl)lysine + NAD+ <=> Enzyme N6-(lipoyl)lysine + NADH + H+ (R07618, EC 1.8.1.4). Catalysed by dihydrolipoyl dehydrogenase: LACBIDRAFT_182385.
beta-Alanine <=> 3-Oxopropanoate. beta-Alanine + 2-Oxoglutarate <=> 3-Oxopropanoate + L-Glutamate (R00908, EC 2.6.1.19). Catalysed by 4-aminobutyrate aminotransferase: LACBIDRAFT_190873.
Acetyl-CoA => Malonyl-CoA. ATP + Acetyl-CoA + HCO3- <=> ADP + Orthophosphate + Malonyl-CoA (R00742, EC 6.4.1.2). Catalysed by acetyl-CoA carboxylase / biotin carboxylase 1: ACC1 (LACBIDRAFT_187554).
(S)-Methylmalonate semialdehyde => Propanoyl-CoA. (S)-Methylmalonate semialdehyde + CoA + NAD+ <=> Propanoyl-CoA + CO2 + NADH + H+ (R00935, EC 1.2.1.27). Catalysed by malonate-semialdehyde dehydrogenase (acetylating) / methylmalonate-semialdehyde dehydrogenase: LACBIDRAFT_301007.
Succinate <=> Succinyl-CoA. GTP + Succinate + CoA <=> GDP + Orthophosphate + Succinyl-CoA (R00432, EC 6.2.1.4). Catalysed by succinyl-CoA synthetase alpha subunit: LACBIDRAFT_300566; succinyl-CoA synthetase beta subunit: LACBIDRAFT_301769.

Name of this pathway: Propanoate metabolism - Laccaria bicolor
KEGG pathway lbc00640
Class: Metabolism > Carbohydrate metabolism
